# Protein biosynthesis > mRNA quality control > NGD No-Go Decay > Ribosome-associated Quality Control (RQC) complex > E3 ubiquitin ligase component LTN1

Organism: Avicennia marina
Source: MapMan bin assignment (PLAZA 5.0)

Genes assigned to this bin (1):
- MSTRG.21246

Identifier: 17.3.3.2.1
Parent bin: Protein biosynthesis > mRNA quality control > NGD No-Go Decay > Ribosome-associated Quality Control (RQC) complex
